Organism: Sphingomonas baiyangensis. Proteins placed by automatic annotation (unreviewed entries).

Sub-pathway: N(2)-acetyl-L-ornithine from L-glutamate
Step 1 of 4: amino-acid N-acetyltransferase (EC 2.3.1.1); glutamate N-acetyltransferase (EC 2.3.1.35). Genes: argJ (FBR43_06295, A0A4U1L2Y9)
  L-glutamate + acetyl-CoA = N-acetyl-L-glutamate + CoA + H(+) [RHEA:24292]
  N(2)-acetyl-L-ornithine + L-glutamate = N-acetyl-L-glutamate + L-ornithine [RHEA:15349]
Step 2 of 4: acetylglutamate kinase (EC 2.7.2.8). Genes: argB (FBR43_02200, A0A4U1L9Z7)
  N-acetyl-L-glutamate + ATP = N-acetyl-L-glutamyl 5-phosphate + ADP [RHEA:14629]
Step 3 of 4: N-acetyl-gamma-glutamyl-phosphate reductase (EC 1.2.1.38). Genes: argC (FBR43_05425, A0A4U1L0X9)
  N-acetyl-L-glutamate 5-semialdehyde + phosphate + NADP(+) = N-acetyl-L-glutamyl 5-phosphate + NADPH + H(+) [RHEA:21588]
Step 4 of 4: acetylornithine transaminase (EC 2.6.1.11). Genes: argD (FBR43_11325, A0A4U1L323)
  N(2)-acetyl-L-ornithine + 2-oxoglutarate = N-acetyl-L-glutamate 5-semialdehyde + L-glutamate [RHEA:18049]

Sub-pathway: carbamoyl phosphate from bicarbonate
Step 1 of 1: carbamoyl-phosphate synthase (glutamine-hydrolyzing) (EC 6.3.5.5). Genes: carA (FBR43_08435, A0A4U1L2F4)
  hydrogencarbonate + L-glutamine + 2 ATP + H2O = carbamoyl phosphate + L-glutamate + 2 ADP + phosphate + 2 H(+) [RHEA:18633]
  L-glutamine + H2O = L-glutamate + NH4(+) [RHEA:15889]
Step 1 of 1: carbamoyl-phosphate synthase (glutamine-hydrolyzing) (EC 6.3.5.5); carbamoyl-phosphate synthase (ammonia) (EC 6.3.4.16). Genes: carB (FBR43_08430, A0A4U1L1R7)
  hydrogencarbonate + L-glutamine + 2 ATP + H2O = carbamoyl phosphate + L-glutamate + 2 ADP + phosphate + 2 H(+) [RHEA:18633]
  hydrogencarbonate + NH4(+) + 2 ATP = carbamoyl phosphate + 2 ADP + phosphate + 2 H(+) [RHEA:18029]

Sub-pathway: L-arginine from L-ornithine and carbamoyl phosphate
Step 2 of 3: argininosuccinate synthase (EC 6.3.4.5). Genes: argG (FBR43_02255, A0A4U1L9Q2)
  L-citrulline + L-aspartate + ATP = 2-(N(omega)-L-arginino)succinate + AMP + diphosphate + H(+) [RHEA:10932]
Step 3 of 3: argininosuccinate lyase (EC 4.3.2.1). Genes: argH (FBR43_02610, A0A4U1LA55)
  2-(N(omega)-L-arginino)succinate = fumarate + L-arginine [RHEA:24020]

Pathway: L-arginine biosynthesis (amino-acid biosynthesis) in Sphingomonas baiyangensis.
